One subsystem of EMBL GEMs Flavisolibacter ginsengisoli DSM 18119, a genome-scale metabolic model of Flavisolibacter ginsengisoli DSM 18119: 4 reactions and 6 genes.
The model file names no subsystems; reactions are grouped by the subsystem or pathway that their identifiers have in BiGG, VMH, KEGG or MetaCyc, so a group may be only a fragment of its pathway.

- ATP + Deoxycytidine => ADP + DCMP + H+ in the cytosol. Deoxycytidine kinase (EC 2.7.1.145, 2.7.1.213, 2.7.1.74), encoded by WP_072836181.1.
- ATP + Deoxyinosine => ADP + DIMP in the cytosol. Deoxyinosine kinase, encoded by WP_072837116.1.
- ATP + N2-Formyl-N1-(5-phospho-D-ribosyl)glycinamide + L-Glutamine + H2O => ADP + 2-(Formamido)-N1-(5-phospho-D-ribosyl)acetamidine + L-Glutamate + 2 H+ + Phosphate in the cytosol. Phosphoribosylformylglycinamidine synthase (EC 6.3.5.3), encoded by WP_072836173.1 and WP_072836186.1 and WP_072836857.1.
- ATP + 2-(Formamido)-N1-(5-phospho-D-ribosyl)acetamidine => ADP + 5-amino-1-(5-phospho-D-ribosyl)imidazole + H+ + Phosphate in the cytosol. Phosphoribosylaminoimidazole synthetase (EC 6.3.3.1), encoded by WP_072835804.1.

Subsystem: Nucleotides and nucleic acids